Organism: Eragrostis curvula
Source: MapMan bin assignment (PLAZA 5.0)

Genes assigned to this bin (3):
- EJB05_30843
- EJB05_35080
- EJB05_40987

MapMan bin: Lipid metabolism > glycerolipid biosynthesis > phosphatidylethanolamine > lyso-phosphatidylethanolamine acyltransferase (LPEAT)
Identifier: 5.2.4.4
Parent bin: Lipid metabolism > glycerolipid biosynthesis > phosphatidylethanolamine
